EMBL GEMs Nitrosomonas europaea ATCC 19718: Folate Metabolism
Organism: Nitrosomonas europaea ATCC 19718
9 reactions and 7 genes.
The model file names no subsystems; reactions are grouped by the subsystem or pathway that their identifiers have in BiGG, VMH, KEGG or MetaCyc, so a group may be only a fragment of its pathway.

1. Dihydrofolate reductase (DHFOR2)
   7,8-Dihydrofolate + NADP+ ⇌ NADPH + Folate  (cytosol)
   Genes: ACW2AQ_RS02905

2. Glycolaldehyde dehydrogenase (GCALDD), EC 1.2.1.21
   Glycolaldehyde + H2O + NAD+ → Glycolate + 2 H+ + NADH  (cytosol)

3. 2-amino-4-hydroxy-6-hydroxymethyldihydropteridine diphosphokinase (HPPK)
   ATP + 2 Amino 4 hydroxy 6 hydroxymethyl 7 8 dihydropteridine → AMP + H+ + 2 Amino 4 hydroxy 6 hydroxymethyl 7 8 dihydropteridine diphosphate  (cytosol)
   Genes: folK

4. Dihydropteroate synthase (FOLD3), EC 2.5.1.15
   4-Aminobenzoate + 2 Amino 4 hydroxy 6 hydroxymethyl 7 8 dihydropteridine diphosphate → Dihydropteroate + Diphosphate  (cytosol)
   Genes: WP_011111159.1

5. Methylenetetrahydrofolate dehydrogenase (NADP) (MTHFD), EC 1.5.1.5
   5,10-Methylenetetrahydrofolate + NADP+ ⇌ 5,10-Methenyltetrahydrofolate + NADPH  (cytosol)
   Genes: folD

6. Methenyltetrahydrofolate cyclohydrolase (MTHFC), EC 3.5.4.9
   H2O + 5,10-Methenyltetrahydrofolate ⇌ 10-Formyltetrahydrofolate + H+  (cytosol)
   Genes: folD

7. Tetrahydrofolate aminomethyltransferase (THFAT), EC 2.1.2.10
   H2O + 5,10-Methenyltetrahydrofolate → 5-Formyltetrahydrofolate + H+  (cytosol)
   Genes: glyA

8. 5 formethyltetrahydrofolate cyclo ligase (FTHFCL), EC 6.3.3.2
   5-Formyltetrahydrofolate + ATP → ADP + 5,10-Methenyltetrahydrofolate + Phosphate  (cytosol)
   Genes: ACW2AQ_RS00230

9. 5 10 methylenetetrahydrofolatereductase  NADPH (MTHFR3), EC 1.5.1.20
   2 H+ + 5,10-Methylenetetrahydrofolate + NADPH → 5-Methyltetrahydrofolate + NADP+  (cytosol)
   Genes: metF